Glycolysis in Pyrococcus furiosus DSM 3638

Genome GCF_000007305.1 (Euryarchaeota); 10 of 18 orthologous groups present.

- OxdD, Oxalate decarboxylase/archaeal phosphoglucose isomerase (COG2140; EC 5.3.1.9): PF_RS00995 (WP_011011309.1, 189 aa)
- RbsK, 6-phosphofructokinase, ribokinase family (COG0524; EC 2.7.1.11): PF_RS07305 (WP_011012605.1, 311 aa), PF_RS08005 (WP_011012735.1, 251 aa), PF_RS08785 (WP_004068726.1, 312 aa), PF_RS09525 (WP_011013025.1, 294 aa)
- Pfk2, ADP-dependent 6-phosphofructokinase (COG4809; EC 2.7.1.146): PF_RS01590 (WP_011011427.1, 455 aa), PF_RS09015 (WP_011012925.1, 454 aa)
- FbaB, Fructose bisphosphate aldolase, class IA (COG1830; EC 4.1.2.13): PF_RS09880 (WP_011013098.1, 281 aa)
- TpiA, Triosephosphate isomerase (COG0149; EC 5.3.1.1): PF_RS09700 (WP_011013060.1, 228 aa)
- GapA, Glyceraldehyde-3-phosphate dehydrogenase (COG0057; EC 1.2.1.12): PF_RS09465 (WP_011013013.1, 334 aa)
- Pgk, 3-phosphoglycerate kinase (COG0126; EC 2.7.2.3): PF_RS05315 (WP_011012194.1, 410 aa)
- ApgM, Phosphoglycerate mutase, BPG-independent, archaeal type (COG3635; EC 5.4.2.12): PF_RS09895 (WP_011013101.1, 411 aa)
- Eno, Enolase (COG0148; EC 4.2.1.11): PF_RS01095 (WP_011011328.1, 430 aa), PF_RS08270 (WP_011012788.1, 339 aa)
- PykF, Pyruvate kinase (COG0469; EC 2.7.1.40): PF_RS05965 (WP_014835351.1, 474 aa)
Not found in this genome: Glk (COG0837), Hxk (COG5026), Pgi (COG0166), PfkA (COG0205), Fba (COG0191), Fba1 (COG3588), GpmA (COG0588), GpmI (COG0696)
